L-valine degradation in Pollutimonas bauzanensis

Class: Amino-acid degradation. Proteins placed by automatic annotation (unreviewed entries).

Member: 3-hydroxyisobutyrate dehydrogenase (EC 1.1.1.31). Genes: SAMN04488135_105254 (A0A1M5WHK3)
  3-hydroxy-2-methylpropanoate + NAD(+) = 2-methyl-3-oxopropanoate + NADH + H(+) [RHEA:17681]
